Organism: Durio zibethinus
Source: MapMan bin assignment (PLAZA 5.0)

Genes assigned to this bin (1):
- Duzib235G0214

MapMan bin: RNA processing > pre-mRNA splicing > spliceosome-associated non-snRNP MOS4-associated complex (MAC) > associated components > component SYF1/MAC9
Identifier: 16.2.5.2.5
Parent bin: RNA processing > pre-mRNA splicing > spliceosome-associated non-snRNP MOS4-associated complex (MAC) > associated components
